# evm_27.TU.AmTr_v1.0_scaffold00148.56 targets (part 2 of 2)

Organism: Amborella trichopoda
Source: PlantRegMap
Method: promoter scan with the factor's binding motif, no further support

Genes with the motif in their promoter, continued:
evm_27.TU.AmTr_v1.0_scaffold00045.199, evm_27.TU.AmTr_v1.0_scaffold00045.207, evm_27.TU.AmTr_v1.0_scaffold00045.231, evm_27.TU.AmTr_v1.0_scaffold00045.289, evm_27.TU.AmTr_v1.0_scaffold00045.3, evm_27.TU.AmTr_v1.0_scaffold00045.334, evm_27.TU.AmTr_v1.0_scaffold00045.37, evm_27.TU.AmTr_v1.0_scaffold00045.54, evm_27.TU.AmTr_v1.0_scaffold00045.58, evm_27.TU.AmTr_v1.0_scaffold00045.60, evm_27.TU.AmTr_v1.0_scaffold00046.160, evm_27.TU.AmTr_v1.0_scaffold00046.26, evm_27.TU.AmTr_v1.0_scaffold00046.41, evm_27.TU.AmTr_v1.0_scaffold00046.51, evm_27.TU.AmTr_v1.0_scaffold00046.72, evm_27.TU.AmTr_v1.0_scaffold00046.8, evm_27.TU.AmTr_v1.0_scaffold00046.82, evm_27.TU.AmTr_v1.0_scaffold00046.84, evm_27.TU.AmTr_v1.0_scaffold00046.90, evm_27.TU.AmTr_v1.0_scaffold00047.12, evm_27.TU.AmTr_v1.0_scaffold00047.15, evm_27.TU.AmTr_v1.0_scaffold00047.181, evm_27.TU.AmTr_v1.0_scaffold00047.8, evm_27.TU.AmTr_v1.0_scaffold00048.218, evm_27.TU.AmTr_v1.0_scaffold00048.34,
evm_27.TU.AmTr_v1.0_scaffold00048.69, evm_27.TU.AmTr_v1.0_scaffold00048.72, evm_27.TU.AmTr_v1.0_scaffold00048.9, evm_27.TU.AmTr_v1.0_scaffold00049.130, evm_27.TU.AmTr_v1.0_scaffold00049.136, evm_27.TU.AmTr_v1.0_scaffold00049.203, evm_27.TU.AmTr_v1.0_scaffold00049.207, evm_27.TU.AmTr_v1.0_scaffold00049.26, evm_27.TU.AmTr_v1.0_scaffold00049.65, evm_27.TU.AmTr_v1.0_scaffold00049.67, evm_27.TU.AmTr_v1.0_scaffold00049.8, evm_27.TU.AmTr_v1.0_scaffold00050.1, evm_27.TU.AmTr_v1.0_scaffold00050.17, evm_27.TU.AmTr_v1.0_scaffold00050.27, evm_27.TU.AmTr_v1.0_scaffold00050.31, evm_27.TU.AmTr_v1.0_scaffold00050.35, evm_27.TU.AmTr_v1.0_scaffold00050.38, evm_27.TU.AmTr_v1.0_scaffold00050.48, evm_27.TU.AmTr_v1.0_scaffold00051.18, evm_27.TU.AmTr_v1.0_scaffold00051.40, evm_27.TU.AmTr_v1.0_scaffold00051.51, evm_27.TU.AmTr_v1.0_scaffold00051.54, evm_27.TU.AmTr_v1.0_scaffold00051.66, evm_27.TU.AmTr_v1.0_scaffold00051.84, evm_27.TU.AmTr_v1.0_scaffold00052.102,
evm_27.TU.AmTr_v1.0_scaffold00052.115, evm_27.TU.AmTr_v1.0_scaffold00052.120, evm_27.TU.AmTr_v1.0_scaffold00052.25, evm_27.TU.AmTr_v1.0_scaffold00052.79, evm_27.TU.AmTr_v1.0_scaffold00053.108, evm_27.TU.AmTr_v1.0_scaffold00053.12, evm_27.TU.AmTr_v1.0_scaffold00053.146, evm_27.TU.AmTr_v1.0_scaffold00053.148, evm_27.TU.AmTr_v1.0_scaffold00053.151, evm_27.TU.AmTr_v1.0_scaffold00053.156, evm_27.TU.AmTr_v1.0_scaffold00053.165, evm_27.TU.AmTr_v1.0_scaffold00053.166, evm_27.TU.AmTr_v1.0_scaffold00053.174, evm_27.TU.AmTr_v1.0_scaffold00053.181, evm_27.TU.AmTr_v1.0_scaffold00053.43, evm_27.TU.AmTr_v1.0_scaffold00053.88, evm_27.TU.AmTr_v1.0_scaffold00054.21, evm_27.TU.AmTr_v1.0_scaffold00054.42, evm_27.TU.AmTr_v1.0_scaffold00054.60, evm_27.TU.AmTr_v1.0_scaffold00054.70, evm_27.TU.AmTr_v1.0_scaffold00055.141, evm_27.TU.AmTr_v1.0_scaffold00055.173, evm_27.TU.AmTr_v1.0_scaffold00055.27, evm_27.TU.AmTr_v1.0_scaffold00055.58, evm_27.TU.AmTr_v1.0_scaffold00056.132,
evm_27.TU.AmTr_v1.0_scaffold00056.137, evm_27.TU.AmTr_v1.0_scaffold00056.231, evm_27.TU.AmTr_v1.0_scaffold00057.160, evm_27.TU.AmTr_v1.0_scaffold00057.180, evm_27.TU.AmTr_v1.0_scaffold00057.223, evm_27.TU.AmTr_v1.0_scaffold00057.235, evm_27.TU.AmTr_v1.0_scaffold00057.56, evm_27.TU.AmTr_v1.0_scaffold00057.59, evm_27.TU.AmTr_v1.0_scaffold00057.82, evm_27.TU.AmTr_v1.0_scaffold00057.85, evm_27.TU.AmTr_v1.0_scaffold00057.88, evm_27.TU.AmTr_v1.0_scaffold00058.105, evm_27.TU.AmTr_v1.0_scaffold00058.112, evm_27.TU.AmTr_v1.0_scaffold00058.164, evm_27.TU.AmTr_v1.0_scaffold00058.17, evm_27.TU.AmTr_v1.0_scaffold00058.172, evm_27.TU.AmTr_v1.0_scaffold00058.188, evm_27.TU.AmTr_v1.0_scaffold00058.23, evm_27.TU.AmTr_v1.0_scaffold00058.234, evm_27.TU.AmTr_v1.0_scaffold00058.236, evm_27.TU.AmTr_v1.0_scaffold00058.33, evm_27.TU.AmTr_v1.0_scaffold00058.40, evm_27.TU.AmTr_v1.0_scaffold00058.53, evm_27.TU.AmTr_v1.0_scaffold00058.74, evm_27.TU.AmTr_v1.0_scaffold00058.77,
evm_27.TU.AmTr_v1.0_scaffold00058.94, evm_27.TU.AmTr_v1.0_scaffold00059.116, evm_27.TU.AmTr_v1.0_scaffold00059.160, evm_27.TU.AmTr_v1.0_scaffold00059.182, evm_27.TU.AmTr_v1.0_scaffold00059.191, evm_27.TU.AmTr_v1.0_scaffold00059.194, evm_27.TU.AmTr_v1.0_scaffold00059.2, evm_27.TU.AmTr_v1.0_scaffold00059.20, evm_27.TU.AmTr_v1.0_scaffold00059.211, evm_27.TU.AmTr_v1.0_scaffold00059.219, evm_27.TU.AmTr_v1.0_scaffold00059.228, evm_27.TU.AmTr_v1.0_scaffold00059.23, evm_27.TU.AmTr_v1.0_scaffold00059.240, evm_27.TU.AmTr_v1.0_scaffold00059.253, evm_27.TU.AmTr_v1.0_scaffold00060.111, evm_27.TU.AmTr_v1.0_scaffold00060.114, evm_27.TU.AmTr_v1.0_scaffold00060.153, evm_27.TU.AmTr_v1.0_scaffold00060.16, evm_27.TU.AmTr_v1.0_scaffold00060.27, evm_27.TU.AmTr_v1.0_scaffold00060.46, evm_27.TU.AmTr_v1.0_scaffold00060.72, evm_27.TU.AmTr_v1.0_scaffold00060.78, evm_27.TU.AmTr_v1.0_scaffold00060.99, evm_27.TU.AmTr_v1.0_scaffold00061.165, evm_27.TU.AmTr_v1.0_scaffold00061.2,
evm_27.TU.AmTr_v1.0_scaffold00061.21, evm_27.TU.AmTr_v1.0_scaffold00061.236, evm_27.TU.AmTr_v1.0_scaffold00061.238, evm_27.TU.AmTr_v1.0_scaffold00061.35, evm_27.TU.AmTr_v1.0_scaffold00061.77, evm_27.TU.AmTr_v1.0_scaffold00062.120, evm_27.TU.AmTr_v1.0_scaffold00062.13, evm_27.TU.AmTr_v1.0_scaffold00062.195, evm_27.TU.AmTr_v1.0_scaffold00062.210, evm_27.TU.AmTr_v1.0_scaffold00062.212, evm_27.TU.AmTr_v1.0_scaffold00062.228, evm_27.TU.AmTr_v1.0_scaffold00062.240, evm_27.TU.AmTr_v1.0_scaffold00062.55, evm_27.TU.AmTr_v1.0_scaffold00062.58, evm_27.TU.AmTr_v1.0_scaffold00063.12, evm_27.TU.AmTr_v1.0_scaffold00063.19, evm_27.TU.AmTr_v1.0_scaffold00063.48, evm_27.TU.AmTr_v1.0_scaffold00063.51, evm_27.TU.AmTr_v1.0_scaffold00064.100, evm_27.TU.AmTr_v1.0_scaffold00064.36, evm_27.TU.AmTr_v1.0_scaffold00064.7, evm_27.TU.AmTr_v1.0_scaffold00064.89, evm_27.TU.AmTr_v1.0_scaffold00065.107, evm_27.TU.AmTr_v1.0_scaffold00065.155, evm_27.TU.AmTr_v1.0_scaffold00065.183,
evm_27.TU.AmTr_v1.0_scaffold00065.22, evm_27.TU.AmTr_v1.0_scaffold00065.4, evm_27.TU.AmTr_v1.0_scaffold00065.73, evm_27.TU.AmTr_v1.0_scaffold00065.98, evm_27.TU.AmTr_v1.0_scaffold00066.10, evm_27.TU.AmTr_v1.0_scaffold00066.113, evm_27.TU.AmTr_v1.0_scaffold00066.116, evm_27.TU.AmTr_v1.0_scaffold00066.117, evm_27.TU.AmTr_v1.0_scaffold00066.131, evm_27.TU.AmTr_v1.0_scaffold00066.21, evm_27.TU.AmTr_v1.0_scaffold00066.259, evm_27.TU.AmTr_v1.0_scaffold00066.280, evm_27.TU.AmTr_v1.0_scaffold00066.71, evm_27.TU.AmTr_v1.0_scaffold00067.132, evm_27.TU.AmTr_v1.0_scaffold00067.144, evm_27.TU.AmTr_v1.0_scaffold00067.154, evm_27.TU.AmTr_v1.0_scaffold00067.158, evm_27.TU.AmTr_v1.0_scaffold00067.163, evm_27.TU.AmTr_v1.0_scaffold00067.186, evm_27.TU.AmTr_v1.0_scaffold00067.192, evm_27.TU.AmTr_v1.0_scaffold00067.194, evm_27.TU.AmTr_v1.0_scaffold00067.216, evm_27.TU.AmTr_v1.0_scaffold00067.31, evm_27.TU.AmTr_v1.0_scaffold00067.72, evm_27.TU.AmTr_v1.0_scaffold00067.88,
evm_27.TU.AmTr_v1.0_scaffold00068.131, evm_27.TU.AmTr_v1.0_scaffold00068.175, evm_27.TU.AmTr_v1.0_scaffold00068.41, evm_27.TU.AmTr_v1.0_scaffold00068.56, evm_27.TU.AmTr_v1.0_scaffold00068.58, evm_27.TU.AmTr_v1.0_scaffold00068.77, evm_27.TU.AmTr_v1.0_scaffold00069.128, evm_27.TU.AmTr_v1.0_scaffold00069.15, evm_27.TU.AmTr_v1.0_scaffold00069.165, evm_27.TU.AmTr_v1.0_scaffold00069.166, evm_27.TU.AmTr_v1.0_scaffold00069.17, evm_27.TU.AmTr_v1.0_scaffold00069.203, evm_27.TU.AmTr_v1.0_scaffold00069.206, evm_27.TU.AmTr_v1.0_scaffold00069.217, evm_27.TU.AmTr_v1.0_scaffold00069.28, evm_27.TU.AmTr_v1.0_scaffold00069.9, evm_27.TU.AmTr_v1.0_scaffold00070.125, evm_27.TU.AmTr_v1.0_scaffold00070.136, evm_27.TU.AmTr_v1.0_scaffold00070.39, evm_27.TU.AmTr_v1.0_scaffold00070.47, evm_27.TU.AmTr_v1.0_scaffold00070.50, evm_27.TU.AmTr_v1.0_scaffold00070.56, evm_27.TU.AmTr_v1.0_scaffold00070.63, evm_27.TU.AmTr_v1.0_scaffold00070.68, evm_27.TU.AmTr_v1.0_scaffold00070.77,
evm_27.TU.AmTr_v1.0_scaffold00070.78, evm_27.TU.AmTr_v1.0_scaffold00071.129, evm_27.TU.AmTr_v1.0_scaffold00071.131, evm_27.TU.AmTr_v1.0_scaffold00071.145, evm_27.TU.AmTr_v1.0_scaffold00071.169, evm_27.TU.AmTr_v1.0_scaffold00071.196, evm_27.TU.AmTr_v1.0_scaffold00071.33, evm_27.TU.AmTr_v1.0_scaffold00072.111, evm_27.TU.AmTr_v1.0_scaffold00072.133, evm_27.TU.AmTr_v1.0_scaffold00072.56, evm_27.TU.AmTr_v1.0_scaffold00073.16, evm_27.TU.AmTr_v1.0_scaffold00073.19, evm_27.TU.AmTr_v1.0_scaffold00073.23, evm_27.TU.AmTr_v1.0_scaffold00073.34, evm_27.TU.AmTr_v1.0_scaffold00073.47, evm_27.TU.AmTr_v1.0_scaffold00073.9, evm_27.TU.AmTr_v1.0_scaffold00074.11, evm_27.TU.AmTr_v1.0_scaffold00074.24, evm_27.TU.AmTr_v1.0_scaffold00074.3, evm_27.TU.AmTr_v1.0_scaffold00074.60, evm_27.TU.AmTr_v1.0_scaffold00075.34, evm_27.TU.AmTr_v1.0_scaffold00075.38, evm_27.TU.AmTr_v1.0_scaffold00075.39, evm_27.TU.AmTr_v1.0_scaffold00075.41, evm_27.TU.AmTr_v1.0_scaffold00076.45,
evm_27.TU.AmTr_v1.0_scaffold00076.49, evm_27.TU.AmTr_v1.0_scaffold00076.84, evm_27.TU.AmTr_v1.0_scaffold00076.9, evm_27.TU.AmTr_v1.0_scaffold00077.118, evm_27.TU.AmTr_v1.0_scaffold00077.226, evm_27.TU.AmTr_v1.0_scaffold00077.228, evm_27.TU.AmTr_v1.0_scaffold00077.69, evm_27.TU.AmTr_v1.0_scaffold00077.91, evm_27.TU.AmTr_v1.0_scaffold00078.1, evm_27.TU.AmTr_v1.0_scaffold00078.126, evm_27.TU.AmTr_v1.0_scaffold00078.163, evm_27.TU.AmTr_v1.0_scaffold00078.204, evm_27.TU.AmTr_v1.0_scaffold00078.36, evm_27.TU.AmTr_v1.0_scaffold00078.86, evm_27.TU.AmTr_v1.0_scaffold00079.19, evm_27.TU.AmTr_v1.0_scaffold00079.38, evm_27.TU.AmTr_v1.0_scaffold00079.65, evm_27.TU.AmTr_v1.0_scaffold00079.91, evm_27.TU.AmTr_v1.0_scaffold00080.29, evm_27.TU.AmTr_v1.0_scaffold00080.5, evm_27.TU.AmTr_v1.0_scaffold00080.65, evm_27.TU.AmTr_v1.0_scaffold00080.67, evm_27.TU.AmTr_v1.0_scaffold00080.92, evm_27.TU.AmTr_v1.0_scaffold00080.95, evm_27.TU.AmTr_v1.0_scaffold00081.14,
evm_27.TU.AmTr_v1.0_scaffold00081.44, evm_27.TU.AmTr_v1.0_scaffold00081.54, evm_27.TU.AmTr_v1.0_scaffold00082.18, evm_27.TU.AmTr_v1.0_scaffold00082.24, evm_27.TU.AmTr_v1.0_scaffold00082.33, evm_27.TU.AmTr_v1.0_scaffold00082.5, evm_27.TU.AmTr_v1.0_scaffold00082.6, evm_27.TU.AmTr_v1.0_scaffold00082.7, evm_27.TU.AmTr_v1.0_scaffold00083.40, evm_27.TU.AmTr_v1.0_scaffold00083.52, evm_27.TU.AmTr_v1.0_scaffold00084.13, evm_27.TU.AmTr_v1.0_scaffold00084.16, evm_27.TU.AmTr_v1.0_scaffold00085.100, evm_27.TU.AmTr_v1.0_scaffold00085.51, evm_27.TU.AmTr_v1.0_scaffold00085.52, evm_27.TU.AmTr_v1.0_scaffold00085.57, evm_27.TU.AmTr_v1.0_scaffold00085.96, evm_27.TU.AmTr_v1.0_scaffold00086.97, evm_27.TU.AmTr_v1.0_scaffold00087.2, evm_27.TU.AmTr_v1.0_scaffold00087.39, evm_27.TU.AmTr_v1.0_scaffold00087.8, evm_27.TU.AmTr_v1.0_scaffold00088.102, evm_27.TU.AmTr_v1.0_scaffold00088.122, evm_27.TU.AmTr_v1.0_scaffold00088.14, evm_27.TU.AmTr_v1.0_scaffold00088.35,
evm_27.TU.AmTr_v1.0_scaffold00088.4, evm_27.TU.AmTr_v1.0_scaffold00088.43, evm_27.TU.AmTr_v1.0_scaffold00088.59, evm_27.TU.AmTr_v1.0_scaffold00088.65, evm_27.TU.AmTr_v1.0_scaffold00089.106, evm_27.TU.AmTr_v1.0_scaffold00089.11, evm_27.TU.AmTr_v1.0_scaffold00089.19, evm_27.TU.AmTr_v1.0_scaffold00089.2, evm_27.TU.AmTr_v1.0_scaffold00089.44, evm_27.TU.AmTr_v1.0_scaffold00089.9, evm_27.TU.AmTr_v1.0_scaffold00090.104, evm_27.TU.AmTr_v1.0_scaffold00090.107, evm_27.TU.AmTr_v1.0_scaffold00090.26, evm_27.TU.AmTr_v1.0_scaffold00090.38, evm_27.TU.AmTr_v1.0_scaffold00090.8, evm_27.TU.AmTr_v1.0_scaffold00090.94, evm_27.TU.AmTr_v1.0_scaffold00090.97, evm_27.TU.AmTr_v1.0_scaffold00092.143, evm_27.TU.AmTr_v1.0_scaffold00092.152, evm_27.TU.AmTr_v1.0_scaffold00092.156, evm_27.TU.AmTr_v1.0_scaffold00092.2, evm_27.TU.AmTr_v1.0_scaffold00093.42, evm_27.TU.AmTr_v1.0_scaffold00094.19, evm_27.TU.AmTr_v1.0_scaffold00094.22, evm_27.TU.AmTr_v1.0_scaffold00094.6,
evm_27.TU.AmTr_v1.0_scaffold00095.1, evm_27.TU.AmTr_v1.0_scaffold00095.34, evm_27.TU.AmTr_v1.0_scaffold00095.36, evm_27.TU.AmTr_v1.0_scaffold00097.32, evm_27.TU.AmTr_v1.0_scaffold00097.33, evm_27.TU.AmTr_v1.0_scaffold00097.34, evm_27.TU.AmTr_v1.0_scaffold00097.46, evm_27.TU.AmTr_v1.0_scaffold00098.37, evm_27.TU.AmTr_v1.0_scaffold00098.38, evm_27.TU.AmTr_v1.0_scaffold00098.47, evm_27.TU.AmTr_v1.0_scaffold00099.135, evm_27.TU.AmTr_v1.0_scaffold00099.154, evm_27.TU.AmTr_v1.0_scaffold00099.155, evm_27.TU.AmTr_v1.0_scaffold00099.50, evm_27.TU.AmTr_v1.0_scaffold00099.52, evm_27.TU.AmTr_v1.0_scaffold00099.60, evm_27.TU.AmTr_v1.0_scaffold00099.69, evm_27.TU.AmTr_v1.0_scaffold00099.70, evm_27.TU.AmTr_v1.0_scaffold00099.84, evm_27.TU.AmTr_v1.0_scaffold00099.99, evm_27.TU.AmTr_v1.0_scaffold00100.27, evm_27.TU.AmTr_v1.0_scaffold00100.38, evm_27.TU.AmTr_v1.0_scaffold00100.52, evm_27.TU.AmTr_v1.0_scaffold00100.56, evm_27.TU.AmTr_v1.0_scaffold00100.57,
evm_27.TU.AmTr_v1.0_scaffold00100.59, evm_27.TU.AmTr_v1.0_scaffold00101.62, evm_27.TU.AmTr_v1.0_scaffold00101.9, evm_27.TU.AmTr_v1.0_scaffold00101.97, evm_27.TU.AmTr_v1.0_scaffold00102.10, evm_27.TU.AmTr_v1.0_scaffold00102.13, evm_27.TU.AmTr_v1.0_scaffold00102.33, evm_27.TU.AmTr_v1.0_scaffold00102.34, evm_27.TU.AmTr_v1.0_scaffold00102.64, evm_27.TU.AmTr_v1.0_scaffold00103.18, evm_27.TU.AmTr_v1.0_scaffold00103.37, evm_27.TU.AmTr_v1.0_scaffold00103.66, evm_27.TU.AmTr_v1.0_scaffold00103.71, evm_27.TU.AmTr_v1.0_scaffold00104.32, evm_27.TU.AmTr_v1.0_scaffold00104.44, evm_27.TU.AmTr_v1.0_scaffold00104.46, evm_27.TU.AmTr_v1.0_scaffold00104.51, evm_27.TU.AmTr_v1.0_scaffold00104.9, evm_27.TU.AmTr_v1.0_scaffold00105.36, evm_27.TU.AmTr_v1.0_scaffold00105.4, evm_27.TU.AmTr_v1.0_scaffold00105.44, evm_27.TU.AmTr_v1.0_scaffold00106.12, evm_27.TU.AmTr_v1.0_scaffold00106.131, evm_27.TU.AmTr_v1.0_scaffold00106.36, evm_27.TU.AmTr_v1.0_scaffold00106.46,
evm_27.TU.AmTr_v1.0_scaffold00107.33, evm_27.TU.AmTr_v1.0_scaffold00107.50, evm_27.TU.AmTr_v1.0_scaffold00108.15, evm_27.TU.AmTr_v1.0_scaffold00108.25, evm_27.TU.AmTr_v1.0_scaffold00108.28, evm_27.TU.AmTr_v1.0_scaffold00109.15, evm_27.TU.AmTr_v1.0_scaffold00109.50, evm_27.TU.AmTr_v1.0_scaffold00109.80, evm_27.TU.AmTr_v1.0_scaffold00110.1, evm_27.TU.AmTr_v1.0_scaffold00110.2, evm_27.TU.AmTr_v1.0_scaffold00110.57, evm_27.TU.AmTr_v1.0_scaffold00111.101, evm_27.TU.AmTr_v1.0_scaffold00111.133, evm_27.TU.AmTr_v1.0_scaffold00111.25, evm_27.TU.AmTr_v1.0_scaffold00111.4, evm_27.TU.AmTr_v1.0_scaffold00111.5, evm_27.TU.AmTr_v1.0_scaffold00111.8, evm_27.TU.AmTr_v1.0_scaffold00111.81, evm_27.TU.AmTr_v1.0_scaffold00112.2, evm_27.TU.AmTr_v1.0_scaffold00112.27, evm_27.TU.AmTr_v1.0_scaffold00112.3, evm_27.TU.AmTr_v1.0_scaffold00112.30, evm_27.TU.AmTr_v1.0_scaffold00112.32, evm_27.TU.AmTr_v1.0_scaffold00112.33, evm_27.TU.AmTr_v1.0_scaffold00113.10,
evm_27.TU.AmTr_v1.0_scaffold00113.15, evm_27.TU.AmTr_v1.0_scaffold00113.9, evm_27.TU.AmTr_v1.0_scaffold00114.4, evm_27.TU.AmTr_v1.0_scaffold00114.54, evm_27.TU.AmTr_v1.0_scaffold00115.13, evm_27.TU.AmTr_v1.0_scaffold00115.7, evm_27.TU.AmTr_v1.0_scaffold00115.9, evm_27.TU.AmTr_v1.0_scaffold00116.24, evm_27.TU.AmTr_v1.0_scaffold00116.48, evm_27.TU.AmTr_v1.0_scaffold00117.42, evm_27.TU.AmTr_v1.0_scaffold00117.7, evm_27.TU.AmTr_v1.0_scaffold00118.26, evm_27.TU.AmTr_v1.0_scaffold00118.29, evm_27.TU.AmTr_v1.0_scaffold00119.10, evm_27.TU.AmTr_v1.0_scaffold00119.23, evm_27.TU.AmTr_v1.0_scaffold00119.58, evm_27.TU.AmTr_v1.0_scaffold00119.6, evm_27.TU.AmTr_v1.0_scaffold00119.7, evm_27.TU.AmTr_v1.0_scaffold00119.8, evm_27.TU.AmTr_v1.0_scaffold00119.83, evm_27.TU.AmTr_v1.0_scaffold00119.97, evm_27.TU.AmTr_v1.0_scaffold00120.53, evm_27.TU.AmTr_v1.0_scaffold00120.7, evm_27.TU.AmTr_v1.0_scaffold00120.8, evm_27.TU.AmTr_v1.0_scaffold00122.14,
evm_27.TU.AmTr_v1.0_scaffold00122.35, evm_27.TU.AmTr_v1.0_scaffold00122.52, evm_27.TU.AmTr_v1.0_scaffold00122.60, evm_27.TU.AmTr_v1.0_scaffold00124.13, evm_27.TU.AmTr_v1.0_scaffold00124.17, evm_27.TU.AmTr_v1.0_scaffold00124.18, evm_27.TU.AmTr_v1.0_scaffold00124.19, evm_27.TU.AmTr_v1.0_scaffold00124.20, evm_27.TU.AmTr_v1.0_scaffold00125.11, evm_27.TU.AmTr_v1.0_scaffold00125.2, evm_27.TU.AmTr_v1.0_scaffold00125.4, evm_27.TU.AmTr_v1.0_scaffold00125.5, evm_27.TU.AmTr_v1.0_scaffold00126.54, evm_27.TU.AmTr_v1.0_scaffold00126.66, evm_27.TU.AmTr_v1.0_scaffold00127.30, evm_27.TU.AmTr_v1.0_scaffold00128.19, evm_27.TU.AmTr_v1.0_scaffold00128.4, evm_27.TU.AmTr_v1.0_scaffold00128.8, evm_27.TU.AmTr_v1.0_scaffold00129.52, evm_27.TU.AmTr_v1.0_scaffold00129.68, evm_27.TU.AmTr_v1.0_scaffold00129.70, evm_27.TU.AmTr_v1.0_scaffold00129.92, evm_27.TU.AmTr_v1.0_scaffold00130.37, evm_27.TU.AmTr_v1.0_scaffold00130.51, evm_27.TU.AmTr_v1.0_scaffold00130.57,
evm_27.TU.AmTr_v1.0_scaffold00130.73, evm_27.TU.AmTr_v1.0_scaffold00131.16, evm_27.TU.AmTr_v1.0_scaffold00131.77, evm_27.TU.AmTr_v1.0_scaffold00132.1, evm_27.TU.AmTr_v1.0_scaffold00132.31, evm_27.TU.AmTr_v1.0_scaffold00133.11, evm_27.TU.AmTr_v1.0_scaffold00133.22, evm_27.TU.AmTr_v1.0_scaffold00133.35, evm_27.TU.AmTr_v1.0_scaffold00133.36, evm_27.TU.AmTr_v1.0_scaffold00133.37, evm_27.TU.AmTr_v1.0_scaffold00133.47, evm_27.TU.AmTr_v1.0_scaffold00133.55, evm_27.TU.AmTr_v1.0_scaffold00133.57, evm_27.TU.AmTr_v1.0_scaffold00133.9, evm_27.TU.AmTr_v1.0_scaffold00135.38, evm_27.TU.AmTr_v1.0_scaffold00135.41, evm_27.TU.AmTr_v1.0_scaffold00135.6, evm_27.TU.AmTr_v1.0_scaffold00136.15, evm_27.TU.AmTr_v1.0_scaffold00136.27, evm_27.TU.AmTr_v1.0_scaffold00136.30, evm_27.TU.AmTr_v1.0_scaffold00136.33, evm_27.TU.AmTr_v1.0_scaffold00137.29, evm_27.TU.AmTr_v1.0_scaffold00137.30, evm_27.TU.AmTr_v1.0_scaffold00137.36, evm_27.TU.AmTr_v1.0_scaffold00137.62,
evm_27.TU.AmTr_v1.0_scaffold00138.14, evm_27.TU.AmTr_v1.0_scaffold00138.17, evm_27.TU.AmTr_v1.0_scaffold00139.4, evm_27.TU.AmTr_v1.0_scaffold00140.26, evm_27.TU.AmTr_v1.0_scaffold00140.30, evm_27.TU.AmTr_v1.0_scaffold00140.38, evm_27.TU.AmTr_v1.0_scaffold00141.31, evm_27.TU.AmTr_v1.0_scaffold00142.42, evm_27.TU.AmTr_v1.0_scaffold00142.65, evm_27.TU.AmTr_v1.0_scaffold00143.11, evm_27.TU.AmTr_v1.0_scaffold00144.15, evm_27.TU.AmTr_v1.0_scaffold00144.24, evm_27.TU.AmTr_v1.0_scaffold00144.38, evm_27.TU.AmTr_v1.0_scaffold00145.13, evm_27.TU.AmTr_v1.0_scaffold00145.30, evm_27.TU.AmTr_v1.0_scaffold00145.35, evm_27.TU.AmTr_v1.0_scaffold00145.7, evm_27.TU.AmTr_v1.0_scaffold00146.17, evm_27.TU.AmTr_v1.0_scaffold00146.25, evm_27.TU.AmTr_v1.0_scaffold00146.47, evm_27.TU.AmTr_v1.0_scaffold00146.51, evm_27.TU.AmTr_v1.0_scaffold00146.57, evm_27.TU.AmTr_v1.0_scaffold00146.65, evm_27.TU.AmTr_v1.0_scaffold00147.52, evm_27.TU.AmTr_v1.0_scaffold00148.27,
evm_27.TU.AmTr_v1.0_scaffold00148.56, evm_27.TU.AmTr_v1.0_scaffold00149.61, evm_27.TU.AmTr_v1.0_scaffold00150.19, evm_27.TU.AmTr_v1.0_scaffold00151.25, evm_27.TU.AmTr_v1.0_scaffold00152.28, evm_27.TU.AmTr_v1.0_scaffold00153.12, evm_27.TU.AmTr_v1.0_scaffold00153.14, evm_27.TU.AmTr_v1.0_scaffold00153.15, evm_27.TU.AmTr_v1.0_scaffold00153.20, evm_27.TU.AmTr_v1.0_scaffold00153.37, evm_27.TU.AmTr_v1.0_scaffold00153.48, evm_27.TU.AmTr_v1.0_scaffold00154.52, evm_27.TU.AmTr_v1.0_scaffold00155.8, evm_27.TU.AmTr_v1.0_scaffold00156.23, evm_27.TU.AmTr_v1.0_scaffold00156.24, evm_27.TU.AmTr_v1.0_scaffold00156.27, evm_27.TU.AmTr_v1.0_scaffold00156.29, evm_27.TU.AmTr_v1.0_scaffold00156.44, evm_27.TU.AmTr_v1.0_scaffold00156.45, evm_27.TU.AmTr_v1.0_scaffold00157.23, evm_27.TU.AmTr_v1.0_scaffold00157.52, evm_27.TU.AmTr_v1.0_scaffold00158.10, evm_27.TU.AmTr_v1.0_scaffold00158.19, evm_27.TU.AmTr_v1.0_scaffold00158.3, evm_27.TU.AmTr_v1.0_scaffold00160.1,
evm_27.TU.AmTr_v1.0_scaffold00160.15, evm_27.TU.AmTr_v1.0_scaffold00160.20, evm_27.TU.AmTr_v1.0_scaffold00160.24, evm_27.TU.AmTr_v1.0_scaffold00160.5, evm_27.TU.AmTr_v1.0_scaffold00161.25, evm_27.TU.AmTr_v1.0_scaffold00161.30, evm_27.TU.AmTr_v1.0_scaffold00162.29, evm_27.TU.AmTr_v1.0_scaffold00163.31, evm_27.TU.AmTr_v1.0_scaffold00165.36, evm_27.TU.AmTr_v1.0_scaffold00166.23, evm_27.TU.AmTr_v1.0_scaffold00167.12, evm_27.TU.AmTr_v1.0_scaffold00167.15, evm_27.TU.AmTr_v1.0_scaffold00167.16, evm_27.TU.AmTr_v1.0_scaffold00167.5, evm_27.TU.AmTr_v1.0_scaffold00168.2, evm_27.TU.AmTr_v1.0_scaffold00169.24, evm_27.TU.AmTr_v1.0_scaffold00170.23, evm_27.TU.AmTr_v1.0_scaffold00171.14, evm_27.TU.AmTr_v1.0_scaffold00171.28, evm_27.TU.AmTr_v1.0_scaffold00171.48, evm_27.TU.AmTr_v1.0_scaffold00171.7, evm_27.TU.AmTr_v1.0_scaffold00171.9, evm_27.TU.AmTr_v1.0_scaffold00173.8, evm_27.TU.AmTr_v1.0_scaffold00173.9, evm_27.TU.AmTr_v1.0_scaffold00174.20,
evm_27.TU.AmTr_v1.0_scaffold00180.29, evm_27.TU.AmTr_v1.0_scaffold00181.1, evm_27.TU.AmTr_v1.0_scaffold00181.26, evm_27.TU.AmTr_v1.0_scaffold00182.10, evm_27.TU.AmTr_v1.0_scaffold00182.11, evm_27.TU.AmTr_v1.0_scaffold00182.24, evm_27.TU.AmTr_v1.0_scaffold00183.14, evm_27.TU.AmTr_v1.0_scaffold00184.20, evm_27.TU.AmTr_v1.0_scaffold00186.21, evm_27.TU.AmTr_v1.0_scaffold00192.3, evm_27.TU.AmTr_v1.0_scaffold00196.3, evm_27.TU.AmTr_v1.0_scaffold00197.10, evm_27.TU.AmTr_v1.0_scaffold00197.4, evm_27.TU.AmTr_v1.0_scaffold00199.3, evm_27.TU.AmTr_v1.0_scaffold00202.4, evm_27.TU.AmTr_v1.0_scaffold00203.3, evm_27.TU.AmTr_v1.0_scaffold00203.4, evm_27.TU.AmTr_v1.0_scaffold00209.1, evm_27.TU.AmTr_v1.0_scaffold00209.4, evm_27.TU.AmTr_v1.0_scaffold00210.3, evm_27.TU.AmTr_v1.0_scaffold00221.3, evm_27.TU.AmTr_v1.0_scaffold00223.3, evm_27.TU.AmTr_v1.0_scaffold00224.3, evm_27.TU.AmTr_v1.0_scaffold00225.5, evm_27.TU.AmTr_v1.0_scaffold00234.4,
evm_27.TU.AmTr_v1.0_scaffold00236.5, evm_27.TU.AmTr_v1.0_scaffold00237.1, evm_27.TU.AmTr_v1.0_scaffold00243.3, evm_27.TU.AmTr_v1.0_scaffold00247.3, evm_27.TU.AmTr_v1.0_scaffold00254.6, evm_27.TU.AmTr_v1.0_scaffold00287.1, evm_27.TU.AmTr_v1.0_scaffold00294.2, evm_27.TU.AmTr_v1.0_scaffold00329.1, evm_27.TU.AmTr_v1.0_scaffold00353.1, evm_27.TU.AmTr_v1.0_scaffold00353.3, evm_27.TU.AmTr_v1.0_scaffold00353.4, evm_27.TU.AmTr_v1.0_scaffold00408.1, evm_27.TU.AmTr_v1.0_scaffold00449.1, evm_27.TU.AmTr_v1.0_scaffold00479.2, evm_27.TU.AmTr_v1.0_scaffold00479.3, evm_27.TU.AmTr_v1.0_scaffold00509.1, evm_27.TU.AmTr_v1.0_scaffold00516.1, evm_27.TU.AmTr_v1.0_scaffold00516.2, evm_27.TU.AmTr_v1.0_scaffold00584.1, evm_27.TU.AmTr_v1.0_scaffold00656.1, evm_27.TU.AmTr_v1.0_scaffold01134.1, evm_27.TU.AmTr_v1.0_scaffold01203.1, evm_27.TU.AmTr_v1.0_scaffold01360.1, evm_27.TU.AmTr_v1.0_scaffold01839.1, evm_27.TU.AmTr_v1.0_scaffold01906.1,
evm_27.TU.AmTr_v1.0_scaffold02000.1, evm_27.TU.AmTr_v1.0_scaffold02053.1, evm_27.TU.AmTr_v1.0_scaffold02587.1, evm_27.TU.AmTr_v1.0_scaffold03063.2, evm_27.TU.AmTr_v1.0_scaffold04055.1, evm_27.TU.AmTr_v1.0_scaffold04934.1, evm_27.TU.AmTr_v1.0_scaffold05059.1
